Organism: Gloeothece verrucosa PCC 7822, genome GCF_000147335.1 (Cyanobacteriota); 9 of 11 orthologous groups of one pathway present.

- Cdd, Cytidine deaminase (COG0295; EC 3.5.4.5): CYAN7822_RS02955 (WP_013320756.1, 134 aa)
  (1) cytidine + H2O + H(+) = uridine + NH4(+). (2) 2'-deoxycytidine + H2O + H(+) = 2'-deoxyuridine + NH4(+)
- SsnA, Cytosine deaminase (COG0402; EC 3.5.4.1): CYAN7822_RS09260 (WP_013321988.1, 436 aa)
  cytosine + H2O + H(+) = uracil + NH4(+)
- Upp, Uracil phosphoribosyltransferase (COG0035; EC 2.4.2.9): CYAN7822_RS08335 (WP_013321806.1, 216 aa)
  UMP + diphosphate = 5-phospho-alpha-D-ribose 1-diphosphate + uracil
- PyrR, Uracil phosphoribosyltransferase (COG2065; EC 2.4.2.9): CYAN7822_RS02080 (WP_013320587.1, 177 aa)
  UMP + diphosphate = 5-phospho-alpha-D-ribose 1-diphosphate + uracil
- Udk, Uridine kinase (COG0572; EC 2.7.1.48): CYAN7822_RS01815 (WP_013320530.1, 335 aa), CYAN7822_RS20020 (WP_013324071.1, 313 aa)
  (1) uridine + ATP = UMP + ADP + H(+). (2) cytidine + ATP = CMP + ADP + H(+)
- NrdB, Ribonucleotide reductase beta subunit (COG0208; EC 1.17.4.1): CYAN7822_RS07055 (WP_013321550.1, 355 aa)
  a 2'-deoxyribonucleoside 5'-diphosphate + [thioredoxin]-disulfide + H2O = a ribonucleoside 5'-diphosphate + [thioredoxin]-dithiol
- NrdA, Ribonucleotide reductase alpha subunit (COG0209; EC 1.17.4.1): CYAN7822_RS07045 (WP_013321548.1, 1105 aa)
  a 2'-deoxyribonucleoside 5'-diphosphate + [thioredoxin]-disulfide + H2O = a ribonucleoside 5'-diphosphate + [thioredoxin]-dithiol
- Udp, Uridine phosphorylase (COG2820; EC 2.4.2.3): CYAN7822_RS11825 (WP_013322507.1, 255 aa)
  uridine + phosphate = alpha-D-ribose 1-phosphate + uracil
- URH1, Pyrimidine-specific ribonucleoside hydrolase (COG1957; EC 3.2.2.8): CYAN7822_RS11170 (WP_013322372.1, 374 aa)
  a pyrimidine ribonucleoside + H2O = a pyrimidine nucleobase + D-ribose
Not found in this genome: DeoA (COG0213), Tdk (COG1435)

Pathway or system: Pyrimidine salvage.
